Amino acids and related molecules in Frankia discariae BCU110501
Subsystem of EMBL GEMs Frankia discariae BCU110501, a genome-scale metabolic model of Frankia discariae BCU110501. It holds 4 reactions and 2 genes.
The model file names no subsystems; reactions are grouped by the subsystem or pathway that their identifiers have in BiGG, VMH, KEGG or MetaCyc, so a group may be only a fragment of its pathway.

reaction | equation | compartment | EC | gene rule | PMID
Acetylornithine deacetylase | N2-Acetyl-L-ornithine + H2O → Acetate + L Ornithine | cytosol | 3.5.1.14, 3.5.1.16 | WP_018499908.1 | -
Ornithine transacetylase | N2-Acetyl-L-ornithine + L-Glutamate ⇌ N-Acetyl-L-glutamate + L Ornithine | cytosol | 2.3.1.35 | - | -
Dihydroxy acid dehydratase  2 3 dihydroxy 3 methylpentanoate | (R)-2,3-Dihydroxy-3-methylpentanoate → H2O + R 2 Oxo 3 methylpentanoate | cytosol | - | - | -
Isoleucine dehydrogenase | H2O + L-Isoleucine + NAD+ ⇌ H+ + NADH + Ammonium + R 2 Oxo 3 methylpentanoate | cytosol | 1.4.1.20, 1.4.1.9 | WP_018503969.1 | -

Genes: WP_018499908.1, WP_018503969.1